Organism: Hymenobacter metallilatus. Proteins placed by automatic annotation (unreviewed entries).

Member: thymidylate synthase (EC 2.1.1.45). Genes: thyA (EI290_10450, A0A428JK46)
  dUMP + (6R)-5,10-methylene-5,6,7,8-tetrahydrofolate = 7,8-dihydrofolate + dTMP [RHEA:12104]

Pathway: dTTP biosynthesis (pyrimidine metabolism) in Hymenobacter metallilatus.
